KBase model GCF_000013705.1: Pentose phosphate pathway
Organism: Methylobacillus flagellatus KT
14 reactions and 21 genes.
The model file names no subsystems; reactions are grouped by the subsystem or pathway that their identifiers have in BiGG, VMH, KEGG or MetaCyc, so a group may be only a fragment of its pathway.

reaction | equation | compartment | EC | gene rule | PMID
rxn00772_c0: ATP:D-ribose 5-phosphotransferase | ATP + D-Ribose <=> ADP + H+ + ribose-5-phosphate | cytosol | 2.7.1.15 | MFLA_RS11750 | -
rxn00777_c0: D-ribose-5-phosphate aldose-ketose-isomerase | ribose-5-phosphate <=> D-Ribulose5-phosphate | cytosol | 5.3.1.6 | MFLA_RS04925 and MFLA_RS05655 and MFLA_RS00680 | -
rxn01116_c0: D-Ribulose-5-phosphate 3-epimerase | D-Ribulose5-phosphate <=> D-Xylulose5-phosphate | cytosol | 5.1.3.1 | MFLA_RS12615 | -
rxn01187_c0: D-Xylulose 5-phosphate D-glyceraldehyde-3-phosphate-lyase (adding phosphate; acetyl-phosphate-forming) | Phosphate + D-Xylulose5-phosphate => H2O + Glyceraldehyde3-phosphate + Acetylphosphate | cytosol | 4.1.2.22, 4.1.2.9 | MFLA_RS04580 and MFLA_RS05310 | -
rxn03884_c0: 2-dehydro-3-deoxy-D-gluconate-6-phosphate D-glyceraldehyde-3-phosphate-lyase | 2-Keto-3-deoxy-6-phosphogluconate <=> Pyruvate + Glyceraldehyde3-phosphate | cytosol | 4.1.2.-, 4.1.2.14 | MFLA_RS03890 | -
rxn01333_c0: sedoheptulose-7-phosphate:D-glyceraldehyde-3-phosphate glyceronetransferase | Glyceraldehyde3-phosphate + Sedoheptulose7-phosphate <=> D-fructose-6-phosphate + D-Erythrose4-phosphate | cytosol | 2.2.1.2 | MFLA_RS08480 | -
rxn01200_c0: Sedoheptulose-7-phosphate:D-glyceraldehyde-3-phosphate glycolaldehyde transferase | Glyceraldehyde3-phosphate + Sedoheptulose7-phosphate <=> ribose-5-phosphate + D-Xylulose5-phosphate | cytosol | 2.2.1.1 | MFLA_RS11485 | -
rxn00770_c0: ATP:D-ribose-5-phosphate diphosphotransferase | ATP + ribose-5-phosphate <=> AMP + H+ + PRPP | cytosol | 2.7.6.1 | MFLA_RS03465 | -
rxn03643_c0: D-arabino-hex-3-ulose-6-phosphate formaldehyde-lyase (D-ribulose-5-phosphate-forming) | Formaldehyde + D-Ribulose5-phosphate <=> D-arabino-6-Phospho-hex-3-ulose | cytosol | 4.1.2.43 | MFLA_RS01285 and MFLA_RS08475 | -
rxn01987_c0: Deoxyribokinase | ADP + H+ + deoxyribose-5-phosphate <=> ATP + Thyminose | cytosol | 2.7.1.15 | MFLA_RS11750 | -
rxn01975_c0: beta-D-Glucose-6-phosphate:NADP+ 1-oxoreductase | NADP + beta-D-Glucose 6-phosphate <=> NADPH + H+ + 6-phospho-D-glucono-1-5-lactone | cytosol | 1.1.1.49 | MFLA_RS05430 and MFLA_RS04700 | -
rxn01476_c0: 6-Phospho-D-glucono-1,5-lactone lactonohydrolase | H2O + 6-phospho-D-glucono-1-5-lactone => H+ + 6-Phospho-D-gluconate | cytosol | 3.1.1.31 | MFLA_RS05440 and MFLA_RS04710 | -
rxn01477_c0: 6-Phospho-D-gluconate hydro-lyase(2-dehydro-3-deoxy-6-phospho-D-gluconate-forming) | 6-Phospho-D-gluconate => H2O + 2-Keto-3-deoxy-6-phosphogluconate | cytosol | 4.2.1.12 | MFLA_RS03885 | -
rxn01115_c0: 6-Phospho-D-gluconate:NADP+ 2-oxidoreductase (decarboxylating) | NADP + 6-Phospho-D-gluconate => NADPH + CO2 + D-Ribulose5-phosphate | cytosol | 1.1.1.351, 1.1.1.44 | MFLA_RS04705 and MFLA_RS05435 and MFLA_RS13245 | -